Organism: Methylotuvimicrobium alcaliphilum 20Z. Proteins placed by automatic annotation (unreviewed entries).

Sub-pathway: menaquinol from 1,4-dihydroxy-2-naphthoate
Step 2 of 2: demethylmenaquinone methyltransferase (EC 2.1.1.163); 2-methoxy-6-polyprenyl-1,4-benzoquinol methylase (EC 2.1.1.201). Genes: ubiE (MEALZ_3546, G4SVW9)
  a 2-demethylmenaquinol + S-adenosyl-L-methionine = a menaquinol + S-adenosyl-L-homocysteine + H(+) [RHEA:42640]
  a 2-methoxy-6-(all-trans-polyprenyl)benzene-1,4-diol + S-adenosyl-L-methionine = a 5-methoxy-2-methyl-3-(all-trans-polyprenyl)benzene-1,4-diol + S-adenosyl-L-homocysteine + H(+) [RHEA:28286]

Pathway: menaquinone biosynthesis (quinol/quinone metabolism) in Methylotuvimicrobium alcaliphilum 20Z.
